FMN biosynthesis in Chromatocurvus halotolerans

Class: Cofactor biosynthesis. Proteins placed by automatic annotation (unreviewed entries).

Sub-pathway: FMN from riboflavin (ATP route)
Step 1 of 1: riboflavin kinase (EC 2.7.1.26); FAD synthase (EC 2.7.7.2). Genes: EV688_11126 (A0A4R2KUQ3)
  riboflavin + ATP = FMN + ADP + H(+) [RHEA:14357]
  FMN + ATP + H(+) = FAD + diphosphate [RHEA:17237]
